Glycine, serine and threonine metabolism in Nonomuraea pusilla DSM 43357
Subsystem of EMBL GEMs Nonomuraea pusilla DSM 43357, a genome-scale metabolic model of Nonomuraea pusilla DSM 43357. It holds 3 reactions and 4 genes.
The model file names no subsystems; reactions are grouped by the subsystem or pathway that their identifiers have in BiGG, VMH, KEGG or MetaCyc, so a group may be only a fragment of its pathway.

reaction | equation | compartment | EC | gene rule | PMID
BETALDHx: Betaine-aldehyde dehydrogenase | Betaine aldehyde + H2O + Nicotinamide adenine dinucleotide -> Glycine betaine + 2 H+ + Nicotinamide adenine dinucleotide - reduced | cytosol | 1.2.1.8 | WP_055503580.1 or WP_055504847.1 or WP_055510367.1 | -
GCCa: Glycine-cleavage complex | Glycine + H+ + Lipoylprotein -> CO2 + S Aminomethyldihydrolipoylprotein | cytosol | 1.4.4.2 | WP_055502491.1 | -
LPD5: Dihydrolipoamide dehydrogenase | Nicotinamide adenine dinucleotide + Dihydrolipoyl carrier protein LarG -> H+ + Nicotinamide adenine dinucleotide - reduced + Lipoyl carrier protein LarG | cytosol | - | - | -

Genes: WP_055503580.1, WP_055504847.1, WP_055510367.1, WP_055502491.1